Organism: Olea europaea
Source: MapMan bin assignment (PLAZA 5.0)

Genes assigned to this bin (5):
Oeu059052.1, Oeu021159.1, Oeu048769.1, Oeu036771.1, Oeu019099.1

MapMan bin: Secondary metabolism > terpenoids > mevalonate pathway > 3-hydroxy-3-methylglutaryl-CoA synthase
Identifier: 9.1.1.2
Parent bin: Secondary metabolism > terpenoids > mevalonate pathway
